Mannan Metabolism in Niastella populi 208
Subsystem of EMBL GEMs Niastella populi 208, a genome-scale metabolic model of Niastella populi 208. It holds 3 reactions and 1 gene.
The model file names no subsystems; reactions are grouped by the subsystem or pathway that their identifiers have in BiGG, VMH, KEGG or MetaCyc, so a group may be only a fragment of its pathway.

1. Mannase
   H2O + Mannotetraose → D-Mannose + Mannotriose (beta-1,4)  (cytosol)
   Genes: WP_081169546.1

2. Mannase
   H2O + Mannotriose (beta-1,4) → D-Mannose + Mannobiose (beta-1,4)  (cytosol)
   Genes: WP_081169546.1

3. Mannase
   H2O + Mannobiose (beta-1,4) → 2 D-Mannose  (cytosol)
   Genes: WP_081169546.1